Organism: Zea mays CML277
Source: MaizeGDB_E2P2_CML277 E2P2 pathway table (computationally predicted pathway/genome database)

Reaction steps:
1. 4-methyl-5-(2-phosphooxyethyl)thiazole + 4-amino-2-methyl-5-(diphosphooxymethyl)pyrimidine + H+ => thiamine phosphate + diphosphate (EC 2.5.1.3)
   enzyme: thiamine phosphate synthase, encoded by Zm00024ab141290, Zm00024ab238530, Zm00024ab269770, Zm00024ab395530
2. thiamine phosphate + H2O => thiamine + phosphate (EC 3.1.3.100)
   enzyme: thiamine phosphate phosphatase, encoded by Zm00024ab164150, Zm00024ab365380
3. thiamine + ATP => H+ + thiamine diphosphate + AMP (EC 2.7.6.2)
   enzyme: thiamine diphosphokinase, encoded by Zm00024ab133720, Zm00024ab145020, Zm00024ab290920, Zm00024ab316120

Genes (10): Zm00024ab141290, Zm00024ab238530, Zm00024ab269770, Zm00024ab395530, Zm00024ab164150, Zm00024ab365380, Zm00024ab133720, Zm00024ab145020, Zm00024ab290920, Zm00024ab316120

The pathway described above is: thiamine diphosphate biosynthesis IV (eukaryotes)

Identifier: PWY-6908
Synonyms: thiamin diphosphate biosynthesis IV (eukaryotes); vitamin B1 biosynthesis IV (eukaryotes); thiamine diphosphate biosynthesis (plants)
Pathway class: Thiamine Diphosphate Biosynthesis
Linked pathways: 4-amino-2-methyl-5-(diphosphooxymethyl)pyrimidine -> 4-amino-2-methyl-5-diphosphomethylpyrimidine biosynthesis II; 4-methyl-5-(2-phosphooxyethyl)thiazole -> thiazole biosynthesis III
Evidence in the reference record: computational

Summary (from the reference record of this pathway):
General Background Thiamine diphosphate, also known as vitamin B1, is known to play a fundamental role in energy metabolism. It is an essential cofactor for a variety of enzymes such as transketolase, pyruvate dehydrogenase, pyruvate decarboxylase, and α-ketoglutarate dehydrogenase [PMID 15326535]. Its discovery followed from the original early research on the anti-beriberi factor found in rice bran. Beriberi, a neurological disease, was particularly prevalent in Asia, where the refining of rice resulted in the removal of the thiamine-containing husk. Thiamine is synthesized de novo by microorganisms, plants and some lower eukaryotes (e.g. Plasmodium), but not by higher eukaryotes, which must obtain it through their diet. About This Pathway Thiamine biosynthesis is composed of the separate formation of the pyrimidine and thiazole moieties, which are subsequently coupled to form thiamine phosphate (see thiamine diphosphate biosynthesis II (Bacillus)). This pathway describes the last part of the thiamine biosynthesis pathway in Staphylococcus aureus - the coupling of the two moieties of thiamine, the thiazole and the pyrimidine, forming thiamine phosphate, and its phosphorylation to the biologically active form, thiamine diphosphate. While most bacteria achieve this phosphorylation in a single step, catalyzed by thiamine monophosphate kinase (thiL) (see thiamine diphosphate biosynthesis II (Bacillus)), eukaryotes lack that enzyme and instead utilize a pathway where thiamine phosphate is first dephosphorylated to thiamine, which is then diphosphorylated to thiamine diphosphate (see superpathway of thiamine diphosphate biosynthesis III (eukaryotes)) [PMID 19888457]. The first step in this pathway is catalyzed in Arabidopsis by the TH1 gene product, a multifunctional, chloroplast-localized protein capable of catalyzing several sequential steps in thiamine (vitamin B1) biosynthesis [PMID 17174261, 16666289]. The next step, Thiamine phosphate phosphatase, has been detected in partially purified Arabidopsis extracts, and was associated with a low molecular weight (~10 kD) protein [PMID 16666289]. However, the exact identity of this enzyme is still not known. The last step in the pathway is catalyzed in Arabidopsis by two similar cytosolic proteins, TPK1 and TPK2 [PMID 17611796]. The subcellular compartmentalization of thiamine biosynthesis is a subject of on-going investigation. While the Arabidopsis proteins TH1, ThiC, and TH1, which catalyze the early parts of the pathway, all localize to the chloroplasts [PMID 18048325, 18332905, 17174261, 11575719], the downstream TPK1 and TPK2 enzymes are both cytosolic in Arabidopsis [PMID 17611796], suggesting that intermediates in the vitamin B1 biosynthesis pathway may need to be transported out of organelles for TPP synthesis to be completed.
